Organism: Brassica napus. Proteins placed by automatic annotation (unreviewed entries).

Member: glutamate synthase (NADH) (EC 1.4.1.14). Genes: BnaA03g12250D (GSBRNA2T00086695001, A0A078ICZ9)
  2 L-glutamate + NAD(+) = L-glutamine + 2-oxoglutarate + NADH + H(+) [RHEA:13753]
Other members. Genes: BnaC04g47520D (GSBRNA2T00084608001, A0A078FK06), BnaC03g23220D (GSBRNA2T00019085001, A0A078GBV3), BnaA03g19380D (GSBRNA2T00058418001, A0A078HCA3), BnaCnng10340D (GSBRNA2T00072983001, A0A078HXC0)

Pathway: nitrogen metabolism (energy metabolism) in Brassica napus.
